Organism: Falsigemmobacter faecalis. Proteins placed by automatic annotation (unreviewed entries).

Sub-pathway: cob(II)yrinate a,c-diamide from precorrin-2 (aerobic route)
Step 9 of 10: hydrogenobyrinic acid a,c-diamide synthase (glutamine-hydrolyzing) (EC 6.3.5.9). Genes: cobB (EG244_15640, A0A3P3DHK7)
  hydrogenobyrinate + 2 L-glutamine + 2 ATP + 2 H2O = hydrogenobyrinate a,c-diamide + 2 L-glutamate + 2 ADP + 2 phosphate + 2 H(+) [RHEA:12544]

Sub-pathway: adenosylcobalamin from cob(II)yrinate a,c-diamide
Step 2 of 7: corrinoid adenosyltransferase (EC 2.5.1.17). Genes: cobO (EG244_15700, A0A3P3DCP7)
  2 cob(II)yrinate a,c diamide + reduced [electron-transfer flavoprotein] + 2 ATP = 2 adenosylcob(III)yrinate a,c-diamide + 2 triphosphate + oxidized [electron-transfer flavoprotein] + 3 H(+) [RHEA:11528]
  2 cob(II)alamin + reduced [electron-transfer flavoprotein] + 2 ATP = 2 adenosylcob(III)alamin + 2 triphosphate + oxidized [electron-transfer flavoprotein] + 3 H(+) [RHEA:28671]
Step 2 of 7: corrinoid adenosyltransferase (EC 2.5.1.17). Genes: cobO (EG244_16770, A0A3P3D9M4), EG244_04995 (A0A3P3DRS7)
  2 cob(II)alamin + reduced [electron-transfer flavoprotein] + 2 ATP = 2 adenosylcob(III)alamin + 2 triphosphate + oxidized [electron-transfer flavoprotein] + 3 H(+) [RHEA:28671]
  2 cob(II)yrinate a,c diamide + reduced [electron-transfer flavoprotein] + 2 ATP = 2 adenosylcob(III)yrinate a,c-diamide + 2 triphosphate + oxidized [electron-transfer flavoprotein] + 3 H(+) [RHEA:11528]
Step 5 of 7: adenosylcobinamide-phosphate guanylyltransferase (EC 2.7.7.62); adenosylcobinamide kinase (EC 2.7.1.156). Genes: EG244_11340 (A0A3P3DMP1)
  adenosylcob(III)inamide phosphate + GTP + H(+) = adenosylcob(III)inamide-GDP + diphosphate [RHEA:22712]
  adenosylcob(III)inamide + ATP = adenosylcob(III)inamide phosphate + ADP + H(+) [RHEA:15769]
  adenosylcob(III)inamide + GTP = adenosylcob(III)inamide phosphate + GDP + H(+) [RHEA:15765]
Step 7 of 7: adenosylcobinamide-GDP ribazoletransferase (EC 2.7.8.26). Genes: cobS (EG244_09155, A0A3P3DNF9)
  alpha-ribazole + adenosylcob(III)inamide-GDP = adenosylcob(III)alamin + GMP + H(+) [RHEA:16049]
  alpha-ribazole 5'-phosphate + adenosylcob(III)inamide-GDP = adenosylcob(III)alamin 5'-phosphate + GMP + H(+) [RHEA:23560]

Not placed at a step:
Member: threonine-phosphate decarboxylase (EC 4.1.1.81). Genes: EG244_15600 (A0A3P3DCS4)
  O-phospho-L-threonine + H(+) = (R)-1-aminopropan-2-yl phosphate + CO2 [RHEA:11492]
Other members. Genes: cobQ (EG244_16765, A0A3P3DC82), cobD (EG244_15590, A0A3P3DCJ4), cobM (EG244_15645, A0A3P3DCK5), cobJ (EG244_15665, A0A3P3DCL0), EG244_15675 (A0A3P3DCL2), cbiE (EG244_15655, A0A3P3DCT4), cobQ (EG244_15705, A0A3P3DCU5), cobI (EG244_15670, A0A3P3DE05), EG244_15660 (A0A3P3DEY2)

Pathway: adenosylcobalamin biosynthesis (cofactor biosynthesis) in Falsigemmobacter faecalis.
